Coenzyme F0 biosynthesis in Actinomycetospora corticicola

Class: Cofactor biosynthesis. Proteins placed by automatic annotation (unreviewed entries).

Member: 7,8-didemethyl-8-hydroxy-5-deazariboflavin synthase (EC 4.3.1.32). Genes: BJ983_003699 (A0A7Y9J6Q2)
  5-amino-5-(4-hydroxybenzyl)-6-(D-ribitylimino)-5,6-dihydrouracil + S-adenosyl-L-methionine = 7,8-didemethyl-8-hydroxy-5-deazariboflavin + 5'-deoxyadenosine + L-methionine + NH4(+) + H(+) [RHEA:55204]
